# DNA replication - Ligilactobacillus saerimneri
KEGG pathway lsw03030
Organism: Ligilactobacillus saerimneri (Prokaryotes > Bacteria > Bacilli > Ligilactobacillus)
Projected from a reference pathway through KEGG orthologs, so not all of it need apply to this organism.
Class: Genetic Information Processing > Replication and repair

A complex network of interacting proteins and enzymes is required for DNA replication. Generally, DNA replication follows a multistep enzymatic pathway. At the DNA replication fork, a DNA helicase (DnaB or MCM complex) precedes the DNA synthetic machinery and unwinds the duplex parental DNA in cooperation with the SSB or RPA. On the leading strand, replication occurs continuously in a 5 to 3 direction, whereas on the lagging strand, DNA replication occurs discontinuously by synthesis and joining of short Okazaki fragments. In prokaryotes, the leading strand replication apparatus consists of a DNA polymerase (pol III core), a sliding clamp (beta), and a clamp loader (gamma delta complex). The DNA primase (DnaG) is needed to form RNA primers. Normally, during replication of the lagging-strand DNA template, an RNA primer is removed either by an RNase H or by the 5 to 3 exonuclease activity of DNA pol I, and the DNA ligase joins the Okazaki fragments. In eukaryotes, three DNA polymerases (alpha, delta, and epsilon) have been identified. DNA primase forms a permanent complex with DNA polymerase alpha. PCNA and RFC function as a clamp and a clamp loader. FEN 1 and RNase H1 remove the RNA from the Okazaki fragments and DNA ligase I joins the DNA.

Genes
  GTO87_06800: exonuclease [K02342; EC 2.7.7.7]
  dnaE (GTO87_04245): DNA polymerase III subunit alpha [K02337; EC 2.7.7.7]
  GTO87_03995: PolC-type DNA polymerase III [K03763; EC 2.7.7.7]
  dnaX (GTO87_01800): DNA polymerase III subunit gamma/tau [K02343; EC 2.7.7.7]
  holB (GTO87_01895): DNA polymerase III subunit delta' [K02341; EC 2.7.7.7]
  holA (GTO87_05245): DNA polymerase III subunit delta [K02340; EC 2.7.7.7]
  dnaN (GTO87_00010): DNA polymerase III subunit beta [K02338; EC 2.7.7.7]
  dnaB (GTO87_00285): replicative DNA helicase [K02314; EC 5.6.2.3]
  GTO87_04215: DNA primase [K02316; EC 2.7.7.101]
  ssb (GTO87_00190): single-stranded DNA-binding protein [K03111]
  ssb (GTO87_02790): single-stranded DNA-binding protein [K03111]
  ssb (GTO87_05885): single-stranded DNA-binding protein [K03111]
  GTO87_06725: RNase HI [K03469; EC 3.1.26.4]
  GTO87_04390: ribonuclease HII [K03470; EC 3.1.26.4]
  polA (GTO87_03275): DNA polymerase I [K02335; EC 2.7.7.7]
  ligA (GTO87_07010): NAD-dependent DNA ligase LigA [K01972; EC 6.5.1.2]
